Organism: Zea mays Ky21
Source: MaizeGDB_E2P2_Ky21 E2P2 pathway table (computationally predicted pathway/genome database)

Reactions in order:
1. a tRNAglu + L-glutamate + ATP => an L-glutamyl-[tRNAGlu] + diphosphate + AMP (EC 6.1.1.17)
   enzyme: glutamate--tRNA ligase, encoded by Zm00031ab003710, Zm00031ab199720, Zm00031ab212130, Zm00031ab216750, Zm00031ab220530, Zm00031ab239540, Zm00031ab341150, Zm00031ab413320, Zm00031ab418000, Zm00031ab418030, Zm00031ab419220
2. an L-glutamyl-[tRNAGlu] + NADPH + H+ => (S)-4-amino-5-oxopentanoate + NADP+ + a tRNAglu (EC 1.2.1.70)
   enzyme: glutamyl-tRNA reductase, encoded by Zm00031ab046040, Zm00031ab229910, Zm00031ab449660
3. (S)-4-amino-5-oxopentanoate => 5-aminolevulinate (EC 5.4.3.8)
   enzyme: glutamate-1-semialdehyde 2,1-aminomutase, encoded by Zm00031ab302670
4. 2 5-aminolevulinate => H+ + 2 H2O + porphobilinogen (EC 4.2.1.24)
   enzyme: porphobilinogen synthase, encoded by Zm00031ab236520
5. 4 porphobilinogen + H2O => preuroporphyrinogen + 4 ammonium (EC 2.5.1.61)
   enzyme: hydroxymethylbilane synthase, encoded by Zm00031ab215830, Zm00031ab242410
6. preuroporphyrinogen => uroporphyrinogen-III + H2O (EC 4.2.1.75)
   enzyme: uroporphyrinogen-III synthase, encoded by Zm00031ab006830
7. uroporphyrinogen-III + 4 H+ => coproporphyrinogen III + 4 CO2 (EC 4.1.1.37)
   enzyme: uroporphyrinogen decarboxylase, encoded by Zm00031ab016750, Zm00031ab054260, Zm00031ab110560, Zm00031ab165500, Zm00031ab237580, Zm00031ab333310, Zm00031ab372860, Zm00031ab372880
8. coproporphyrinogen III + dioxygen + 2 H+ => protoporphyrinogen IX + 2 CO2 + 2 H2O (EC 1.3.3.3)
   enzyme: coproporphyrinogen oxidase, encoded by Zm00031ab073640, Zm00031ab448390
9. protoporphyrinogen IX + 3 dioxygen => protoporphyrin IX + 3 hydrogen peroxide (EC 1.3.3.4)
   enzyme: protoporphyrinogen oxidase, encoded by Zm00031ab081900, Zm00031ab134150, Zm00031ab346010
10. protoporphyrin IX + Fe2+ => protoheme + 2 H+ (EC 4.98.1.1; location: periplasm (sensu Gram-negative Bacteria), cytosol)
   enzyme: protoporphyrin ferrochelatase, encoded by Zm00031ab101640, Zm00031ab238870, Zm00031ab254420
11. protoheme + (2E,6E)-farnesyl diphosphate + H2O => ferroheme o + diphosphate (EC 2.5.1.141)
   enzyme: heme o synthase, encoded by Zm00031ab005840, Zm00031ab418660
12. S-adenosyl-L-methionine + uroporphyrinogen-III => H+ + S-adenosyl-L-homocysteine + precorrin-1 (EC 2.1.1.107)
   no enzyme is linked to this step in the database
13. S-adenosyl-L-methionine + precorrin-1 => S-adenosyl-L-homocysteine + precorrin-2 (EC 2.1.1.107)
   no enzyme is linked to this step in the database
14. precorrin-2 + NAD+ => 2 H+ + sirohydrochlorin + NADH (EC 1.3.1.76)
   no enzyme is linked to this step in the database
15. sirohydrochlorin + Fe2+ => 2 H+ + siroheme (EC 4.99.1.4)
   enzyme: sirohydrochlorin ferrochelatase, encoded by Zm00031ab075210, Zm00031ab088240

Genes (39): Zm00031ab003710, Zm00031ab199720, Zm00031ab212130, Zm00031ab216750, Zm00031ab220530, Zm00031ab239540, Zm00031ab341150, Zm00031ab413320, Zm00031ab418000, Zm00031ab418030, Zm00031ab419220, Zm00031ab046040, Zm00031ab229910, Zm00031ab449660, Zm00031ab302670, Zm00031ab236520, Zm00031ab215830, Zm00031ab242410, Zm00031ab006830, Zm00031ab016750, Zm00031ab054260, Zm00031ab110560, Zm00031ab165500, Zm00031ab237580, Zm00031ab333310, Zm00031ab372860, Zm00031ab372880, Zm00031ab073640, Zm00031ab448390, Zm00031ab081900, Zm00031ab134150, Zm00031ab346010, Zm00031ab101640, Zm00031ab238870, Zm00031ab254420, Zm00031ab005840, Zm00031ab418660, Zm00031ab075210, Zm00031ab088240

Pathway name: superpathway of proto- and siroheme biosynthesis

Identifier: PWYQT-62
Pathway class: Heme Biosynthesis
Sub-pathways: siroheme biosynthesis; tetrapyrrole biosynthesis I (from glutamate)
Evidence in the reference record: experimental
References: PMID 9006913, 17416636, 8982084, 8953249, 15545265

Summary (from the reference record of this pathway):
General background: Heme (protoheme, heme b) is an iron-containing prosthetic group found in many essential proteins including cytochromes and heme-containing globins. It is a porphyrin member of the cyclic tetrapyrroles and biosynthesized as protoheme. Siroheme is an iron-containing isobacteriochlorin, and constitutes a modified tetrapyrrole similar in structure to both heme and chlorophyll. 

About the pathway: Siroheme biosynthesis starts by the same route as other tetrapyrroles, i.e. L-glutamate and branches out on the intermediate uroporphyrinogen-III. Methylation of uroporphyrinogen-III directs it toward siroheme biosynthesis, a heme-like prosthetic group that is found in only two but indispensable plant enzymes, sulfite and nitrite reductases [PMID 9006913]. On the other side decarboxylation of uroporphyrinogen-III results in heme b biosynthesis I (aerobic) [PMID 17416636].

A second branch point at protoporphyrin IX leads to heme biosynthesis. Two enzymes at that branchpoint, i.e. ferrochelatase [PMID 17416636] and Mg-chelatase decide whether protoporphyrin IX is channeled towards Mg-containing chlorophyllides or Fe-containing hemes.

Two more enzymes involved in the heme biosynthesis have been characterized in Arabidopsis thaliana so far. Coproporphyrinogen III oxidase, which forms protoporphyrinogen IX by oxidative decarboxylation and protoporphyrinogen oxidase generating protoporphyrin IX the aforementioned branchpoint compound of the pathway [PMID 8982084].

For siroheme synthesis, methylation occurs at positions 2 and 7, forming dihydrosirohydrochlorin (also known as precorrin-2) [PMID 8953249] [PMID 9006913].

The second step of the three step pathway to siroheme, the oxidation of precorrin-2 to sirohydrochlorin is catalyzed by precorrin-2 dehydrogenase, an enzyme that has not yet been characterized in plants. The final step, the chalation of ferrous iron to sirohydrochlorin forming siroheme is catalyzed by sirohydrochlorin ferrochelatase possessing an integral Fe-S center which has been discussed as indication to the close association with the metabolism of sulfur and iron [PMID 15545265].
